Organism: Gordonia desulfuricans. Proteins placed by automatic annotation (unreviewed entries).

Sub-pathway: (R)-pantoate from 3-methyl-2-oxobutanoate
Step 1 of 2: 3-methyl-2-oxobutanoate hydroxymethyltransferase (EC 2.1.2.11). Genes: panB (GYA93_18445, A0A7K3LU44)
  (6R)-5,10-methylene-5,6,7,8-tetrahydrofolate + 3-methyl-2-oxobutanoate + H2O = 2-dehydropantoate + (6S)-5,6,7,8-tetrahydrofolate [RHEA:11824]

Sub-pathway: beta-alanine from L-aspartate
Step 1 of 1: aspartate 1-decarboxylase (EC 4.1.1.11). Genes: panD (GYA93_00730, A0A7K3LIM3)
  L-aspartate + H(+) = beta-alanine + CO2 [RHEA:19497]

Sub-pathway: (R)-pantothenate from (R)-pantoate and beta-alanine
Step 1 of 1: pantoate--beta-alanine ligase (AMP-forming) (EC 6.3.2.1). Genes: panC (GYA93_00735, A0A7K3LIV8)
  (R)-pantoate + beta-alanine + ATP = (R)-pantothenate + AMP + diphosphate + H(+) [RHEA:10912]

Pathway: (R)-pantothenate biosynthesis (cofactor biosynthesis) in Gordonia desulfuricans.
